MapMan bin: Lipid metabolism > glycerolipid synthesis > cardiolipin > cardiolipin transacylase
Species: Galdieria sulphuraria
Database: MapMan bin assignment (Mercator4 X4, Ensembl Plants 39)
Identifier: 5.2.7.3
Parent bin: Lipid metabolism > glycerolipid synthesis > cardiolipin

Genes assigned to this bin (1):
- Gasu_35780 (acyltransferase)
